Pyridoxine 5'-phosphate biosynthesis in Vibrio qinghaiensis

Class: Cofactor biosynthesis. Proteins placed by automatic annotation (unreviewed entries).

Sub-pathway: pyridoxine 5'-phosphate from D-erythrose 4-phosphate
Step 1 of 5: erythrose-4-phosphate dehydrogenase (EC 1.2.1.72). Genes: epd (CCZ37_01940, A0A223MV45)
  D-erythrose 4-phosphate + NAD(+) + H2O = 4-phospho-D-erythronate + NADH + 2 H(+) [RHEA:12056]
Step 2 of 5: 4-phosphoerythronate dehydrogenase (EC 1.1.1.290). Genes: pdxB (CCZ37_09150, A0A223MYV8)
  4-phospho-D-erythronate + NAD(+) = (R)-3-hydroxy-2-oxo-4-phosphooxybutanoate + NADH + H(+) [RHEA:18829]
Step 3 of 5: phosphoserine transaminase (EC 2.6.1.52). Genes: serC (CCZ37_07700, A0A223MY80)
  4-(phosphooxy)-L-threonine + 2-oxoglutarate = (R)-3-hydroxy-2-oxo-4-phosphooxybutanoate + L-glutamate [RHEA:16573]
  O-phospho-L-serine + 2-oxoglutarate = 3-phosphooxypyruvate + L-glutamate [RHEA:14329]
Step 4 of 5: 4-hydroxythreonine-4-phosphate dehydrogenase (EC 1.1.1.262). Genes: pdxA (CCZ37_01715, A0A223MUY7)
  4-(phosphooxy)-L-threonine + NAD(+) = 3-amino-2-oxopropyl phosphate + CO2 + NADH [RHEA:32275]
Step 5 of 5: pyridoxine 5'-phosphate synthase (EC 2.6.99.2). Genes: pdxJ (CCZ37_10760, A0A223MZR2)
  3-amino-2-oxopropyl phosphate + 1-deoxy-D-xylulose 5-phosphate = pyridoxine 5'-phosphate + phosphate + 2 H2O + H(+) [RHEA:15265]
